L-homocysteine biosynthesis in Halarchaeum acidiphilum MH1-52-1

Class: Amino-acid biosynthesis. Proteins placed by automatic annotation (unreviewed entries).

Sub-pathway: L-homocysteine from S-adenosyl-L-homocysteine
Step 1 of 1: adenosylhomocysteinase (EC 3.13.2.1). Genes: ahcY (MBEHAL_1017, U2YU38)
  S-adenosyl-L-homocysteine + H2O = L-homocysteine + adenosine [RHEA:21708]
